Glycerophospholipid metabolism in Enterococcus dispar ATCC 51266

Class: Membrane lipid metabolism. Proteins placed by automatic annotation (unreviewed entries).

Member: glycerol-3-phosphate dehydrogenase [NAD(P)(+)] (EC 1.1.1.94); glycerol-3-phosphate dehydrogenase (NAD(+)) (EC 1.1.1.8). Genes: gpsA (OMK_01286, S1P2B8)
  sn-glycerol 3-phosphate + NAD(+) = dihydroxyacetone phosphate + NADH + H(+) [RHEA:11092]
  sn-glycerol 3-phosphate + NADP(+) = dihydroxyacetone phosphate + NADPH + H(+) [RHEA:11096]
